Clusters of the STRING functional association network
Organism: Phoenix dactylifera

Peptidyl-lysine monomethylation, and Propionyl-CoA catabolism: LOC103698954, LOC103699183, LOC103701561, LOC103707705, LOC103711235, LOC103714847, LOC103716470, LOC103716607, LOC103721121, LOC103721376, LOC103724370, LOC103710635
Propionyl-CoA catabolism, and Peptidyl-lysine monomethylation: LOC103698954, LOC103699183, LOC103701561, LOC103716607, LOC103721121, LOC103710635
tRNA splicing, via endonucleolytic cleavage and ligation: LOC103703484, LOC103716133, LOC103723773, LOC113461330, LOC103702047
Mixed, incl. Glycosyl transferase family group 2, and C-terminal to LisH motif.: LOC103695589, LOC103696706, LOC103698154, LOC103703683, LOC103703779, LOC103705100, LOC103706477, LOC103706485, LOC103706929, LOC103707704, LOC103708316, LOC103708411, LOC103708767, LOC103708934, LOC103709258, LOC103709895, LOC103711007, LOC103711912, LOC103711978, LOC103712197, LOC103712407, LOC103713030, LOC103714699, LOC103716786, LOC103717021, LOC103718913, LOC103718845, LOC103720176, LOC103720789, LOC103720912, LOC103722732, LOC103723769, LOC103723843, LOC103704780, LOC103711491, LOC103715883, LOC103721720, LOC103724119, LOC103700546, LOC103704364, LOC103706469, LOC103713182, LOC103714737, LOC103711881, LOC103717664
Mixed, incl. Glycosyl transferase family group 2, and C-terminal to LisH motif.: LOC103695589, LOC103696706, LOC103698154, LOC103703683, LOC103703779, LOC103705100, LOC103706477, LOC103706929, LOC103707704, LOC103708316, LOC103708411, LOC103708767, LOC103708934, LOC103709258, LOC103709895, LOC103711007, LOC103711912, LOC103711978, LOC103712197, LOC103713030, LOC103717021, LOC103718913, LOC103718845, LOC103720176, LOC103720789, LOC103720912, LOC103722732, LOC103723843, LOC103704780, LOC103711491, LOC103715883, LOC103721720, LOC103724119, LOC103700546, LOC103704364, LOC103706469, LOC103713182, LOC103714737, LOC103717664
Mixed, incl. Glycosyl transferase family group 2, and Protein of unknown function (DUF616): LOC103695589, LOC103696706, LOC103703683, LOC103703779, LOC103706477, LOC103706929, LOC103707704, LOC103708316, LOC103708411, LOC103708767, LOC103708934, LOC103709258, LOC103709895, LOC103711007, LOC103711912, LOC103711978, LOC103712197, LOC103713030, LOC103717021, LOC103718913, LOC103718845, LOC103720176, LOC103720789, LOC103720912, LOC103722732, LOC103723843, LOC103704780, LOC103711491, LOC103715883, LOC103721720, LOC103724119, LOC103704364, LOC103706469, LOC103714737
Mixed, incl. Cellulose biosynthesis, and Protein of unknown function (DUF616): LOC103695589, LOC103696706, LOC103703683, LOC103703779, LOC103706477, LOC103707704, LOC103708316, LOC103708411, LOC103708767, LOC103708934, LOC103711007, LOC103711912, LOC103711978, LOC103712197, LOC103717021, LOC103720176, LOC103720789, LOC103720912, LOC103722732, LOC103723843, LOC103704780, LOC103711491, LOC103715883, LOC103724119, LOC103704364, LOC103706469, LOC103714737
Mixed, incl. Cellulose biosynthesis, and C-terminal to LisH motif.: LOC103695589, LOC103703683, LOC103703779, LOC103707704, LOC103708316, LOC103708767, LOC103708934, LOC103711007, LOC103711912, LOC103711978, LOC103717021, LOC103720176, LOC103722732, LOC103723843, LOC103704780, LOC103711491, LOC103715883, LOC103724119, LOC103704364, LOC103706469, LOC103714737
Mixed, incl. Cellulose biosynthesis, and Protein of unknown function (DUF616): LOC103703683, LOC103703779, LOC103707704, LOC103708316, LOC103708767, LOC103708934, LOC103711007, LOC103711912, LOC103723843, LOC103715883, LOC103724119, LOC103704364, LOC103706469, LOC103714737
Mixed, incl. Regulation of sulfur amino acid metabolic process, and Protein of unknown function (DUF616): LOC103703683, LOC103708316, LOC103711007, LOC103723843, LOC103724119
Cellulose biosynthesis, and Protein of unknown function (DUF616): LOC103707704, LOC103708767, LOC103708934, LOC103711912, LOC103706469
Domain in glucosyltransferases, myotubularins and other putative membrane-associated proteins, and GPCR-chaperone: LOC103706485, LOC103712407, LOC103714699, LOC103716786, LOC103711881
Mixed, incl. Neprosin, and Microtubule-associated protein 70: LOC103695681, LOC103695922, LOC103697593, LOC103701174, LOC103701535, LOC103702089, LOC103703564, LOC103703594, LOC103707003, LOC103707260, LOC103707928, LOC103708076, LOC103710514, LOC103711443, LOC103713572, LOC103713780, LOC103714151, LOC103714556, LOC103714880, LOC103715141, LOC103716230, LOC103717671, LOC103717670, LOC103723310, LOC103723734, LOC103723764, LOC103723770, LOC103712089, LOC108511895, LOC103706233, LOC103714148
Mixed, incl. Neprosin, and Microtubule-associated protein 70: LOC103695681, LOC103695922, LOC103701174, LOC103702089, LOC103703594, LOC103707260, LOC103707928, LOC103711443, LOC103713572, LOC103714151, LOC103714556, LOC103715141, LOC103717670, LOC103723734, LOC103723764, LOC103723770, LOC108511895, LOC103706233
Mixed, incl. Microtubule-associated protein 70, and Neprosin: LOC103695681, LOC103695922, LOC103701174, LOC103702089, LOC103707260, LOC103711443, LOC103714151, LOC103714556, LOC103715141, LOC103717670, LOC103723734, LOC103723764, LOC103706233
Mixed, incl. Microtubule-associated protein 70, and RING/Ubox like zinc-binding domain: LOC103695681, LOC103695922, LOC103707260, LOC103711443, LOC103714556, LOC103715141, LOC103723734, LOC103723764
Mixed, incl. Glycoprotein, and Galactoside-binding lectin: LOC103697593, LOC103701535, LOC103703564, LOC103707003, LOC103708076, LOC103710514, LOC103716230, LOC103717671, LOC103723310, LOC103712089, LOC103714148
Mixed, incl. Galactoside-binding lectin, and Methyltransferase domain: LOC103697593, LOC103716230, LOC103723310, LOC103712089, LOC103714148
GPCR-chaperone, and Pentacotripeptide-repeat region of PRORP: LOC103695896, LOC103706834, LOC103706975, LOC103717939, LOC103719875, LOC103720502
Mixed, incl. Protein of unknown function (DUF2985), and In StAR and phosphatidylcholine transfer protein: LOC103696170, LOC103698018, LOC103699953, LOC103701212, LOC103701284, LOC103702081, LOC103702082, LOC103702080, LOC103702447, LOC103702663, LOC103702999, LOC103703100, LOC103703476, LOC103703962, LOC103703963, LOC103705605, LOC103705808, LOC103707834, LOC103708410, LOC103711149, LOC103711270, LOC103712105, LOC103712303, LOC103714386, LOC103714161, LOC103714414, LOC103714413, LOC103715064, LOC103716709, LOC103716742, LOC103716906, LOC103717099, LOC103717697, LOC103719993, LOC103720839, LOC103701905, LOC103709852, LOC103715075, LOC103714572
Mixed, incl. Protein of unknown function (DUF2985), and In StAR and phosphatidylcholine transfer protein: LOC103696170, LOC103698018, LOC103699953, LOC103701212, LOC103701284, LOC103702081, LOC103702082, LOC103702080, LOC103702663, LOC103703100, LOC103703476, LOC103703962, LOC103703963, LOC103705605, LOC103705808, LOC103707834, LOC103708410, LOC103711149, LOC103711270, LOC103712105, LOC103712303, LOC103714386, LOC103714161, LOC103714414, LOC103714413, LOC103715064, LOC103716709, LOC103716742, LOC103716906, LOC103717697, LOC103719993, LOC103720839, LOC103701905, LOC103715075
Mixed, incl. Protein of unknown function (DUF2985), and In StAR and phosphatidylcholine transfer protein: LOC103698018, LOC103699953, LOC103702081, LOC103702082, LOC103702080, LOC103703100, LOC103703476, LOC103703962, LOC103705605, LOC103705808, LOC103707834, LOC103711149, LOC103712303, LOC103714386, LOC103714161, LOC103714413, LOC103715064, LOC103716709, LOC103716742, LOC103716906, LOC103719993, LOC103720839, LOC103715075
Protein of unknown function (DUF2985), and In StAR and phosphatidylcholine transfer protein: LOC103702081, LOC103702082, LOC103703476, LOC103703962, LOC103705808, LOC103711149, LOC103712303, LOC103714386, LOC103714161, LOC103714413, LOC103715064, LOC103716709, LOC103716742, LOC103716906, LOC103720839, LOC103715075
Sesquiterpene biosynthetic process, and In StAR and phosphatidylcholine transfer protein: LOC103702082, LOC103703962, LOC103711149, LOC103712303, LOC103714386, LOC103715064, LOC103716709, LOC103716742, LOC103720839, LOC103715075
Mixed, incl. Sesquiterpene biosynthetic process, and MEKHLA domain: LOC103702082, LOC103703962, LOC103712303, LOC103715064, LOC103715075
Sesquiterpene biosynthetic process, and In StAR and phosphatidylcholine transfer protein: LOC103711149, LOC103714386, LOC103716709, LOC103716742, LOC103720839
cysteinyl-tRNA aminoacylation, and RNA 2-O ribose methyltransferase substrate binding: LOC103706087, LOC103708244, LOC103718646, LOC103706535, LOC103721887
Response to acidic pH, and Double-stranded RNA binding motif: LOC103701212, LOC103702663, LOC103703963, LOC103708410, LOC103711270, LOC103701905
In StAR and phosphatidylcholine transfer protein, and Circadian regulation of translation: LOC103702447, LOC103702999, LOC103717099, LOC103709852, LOC103714572
AKT phosphorylates targets in the cytosol, and Apocarotenoid biosynthetic process: LOC103698155, LOC103714698, LOC103715660, LOC103719193, LOC103720921
Mixed, incl. Xylan biosynthetic process, and Regulation of secondary cell wall biogenesis: LOC103695685, LOC103695741, LOC103696101, LOC103696162, LOC103697298, LOC103701432, LOC103701395, LOC103701900, LOC103702281, LOC103702666, LOC103703901, LOC103704845, LOC103706655, LOC103706701, LOC103706703, LOC103707319, LOC103707441, LOC103708385, LOC103708422, LOC103708797, LOC103708978, LOC103709395, LOC103710446, LOC103711921, LOC103711930, LOC103712434, LOC103713206, LOC103713967, LOC103713821, LOC103713892, LOC103714432, LOC103714840, LOC103715801, LOC103716391, LOC103717184, LOC103720524, LOC103720530, LOC103720778, LOC103721461, LOC103722926, LOC103703985, LOC103717000, LOC103717181, LOC103718294, LOC103704208, LOC103712295, LOC103718065, LOC103716350
Xylan biosynthetic process, and Cellulose biosynthesis: LOC103696101, LOC103696162, LOC103697298, LOC103701432, LOC103701900, LOC103703901, LOC103704845, LOC103706655, LOC103706701, LOC103706703, LOC103707441, LOC103708385, LOC103708422, LOC103708797, LOC103708978, LOC103709395, LOC103710446, LOC103711921, LOC103711930, LOC103714432, LOC103714840, LOC103720778, LOC103721461, LOC103703985, LOC103717181, LOC103718294, LOC103704208, LOC103712295, LOC103716350
Mixed, incl. Glucuronoxylan metabolic process, and Cellulose biosynthesis: LOC103696101, LOC103697298, LOC103701432, LOC103701900, LOC103703901, LOC103704845, LOC103706655, LOC103706701, LOC103706703, LOC103707441, LOC103708797, LOC103708978, LOC103709395, LOC103710446, LOC103711921, LOC103711930, LOC103714432, LOC103720778, LOC103721461, LOC103703985, LOC103718294, LOC103704208, LOC103712295, LOC103716350
Cellulose biosynthesis, and COBRA-like protein: LOC103696101, LOC103703901, LOC103704845, LOC103706701, LOC103707441, LOC103708797, LOC103708978, LOC103710446, LOC103704208, LOC103716350
Cellulose biosynthesis: LOC103703901, LOC103707441, LOC103708797, LOC103708978, LOC103710446
Mostly uncharacterized, incl. KH domain, and GTP-binding GTPase Middle Region: LOC103695799, LOC103696644, LOC103699860, LOC103701320, LOC103704818, LOC103707515, LOC103710905, LOC103714342, LOC103715539, LOC103718700, LOC103719828, LOC103723799, LOC103697304, LOC103717381, LOC103723339, LOC103698536, LOC103712711, LOC103714908, LOC103718021, LOC103720047, LOC103721921
Glucuronoxylan metabolic process, and Response to freezing: LOC103697298, LOC103701900, LOC103706655, LOC103706703, LOC103709395, LOC103711930, LOC103714432, LOC103720778, LOC103703985, LOC103718294, LOC103712295
Mixed, incl. KH domain, and tRNA pseudouridine synthase: LOC103695799, LOC103696644, LOC103701320, LOC103704818, LOC103707515, LOC103710905, LOC103714342, LOC103715539, LOC103719828, LOC103723799, LOC103723339, LOC103712711, LOC103718021, LOC103720047
Glucuronoxylan metabolic process, and Polysaccharide biosynthesis: LOC103706655, LOC103709395, LOC103714432, LOC103720778, LOC103718294
Mixed, incl. KH domain, and rRNA (cytosine) methyltransferase activity: LOC103704818, LOC103714342, LOC103715539, LOC103723339, LOC103712711, LOC103718021
